ecModel (Yeast-Species-GEMs, ec_Zygosaccharomyces_rouxii_GEM): Reactions with no subsystem (part 5 of 17)
Organism: Zygosaccharomyces rouxii
3297 reactions and 568 genes.

reaction | equation | compartment | EC | gene rule | PMID
r_3424: inositolphosphotransferase (PI (1-16:0, 2-18:1) MIPC-D (C26)) | mannosylinositol phosphorylceramide D (C26) [Golgi] + 1-phosphatidyl-1D-myo-inositol (1-16:0, 2-18:1) [Golgi membrane] => inositol phosphomannosylinositol phosphoceramide D (C26) [Golgi] + diglyceride (1-16:0, 2-18:1) [Golgi membrane] | several | 2.-.-.- | C5E0Q3_ZYGRC | -
r_3425: inositolphosphotransferase (PI (1-16:1, 2-18:1) MIPC-D (C26)) | mannosylinositol phosphorylceramide D (C26) [Golgi] + 1-phosphatidyl-1D-myo-inositol (1-16:1, 2-18:1) [Golgi membrane] => inositol phosphomannosylinositol phosphoceramide D (C26) [Golgi] + diglyceride (1-16:1, 2-18:1) [Golgi membrane] | several | 2.-.-.- | C5E0Q3_ZYGRC | -
r_3426: inositolphosphotransferase (PI (1-18:0, 2-18:1) MIPC-D (C26)) | mannosylinositol phosphorylceramide D (C26) [Golgi] + 1-phosphatidyl-1D-myo-inositol (1-18:0, 2-18:1) [Golgi membrane] => inositol phosphomannosylinositol phosphoceramide D (C26) [Golgi] + diglyceride (1-18:0, 2-18:1) [Golgi membrane] | several | 2.-.-.- | C5E0Q3_ZYGRC | -
r_3427: inositolphosphotransferase (PI (1-18:1, 2-18:1) MIPC-D (C26)) | mannosylinositol phosphorylceramide D (C26) [Golgi] + 1-phosphatidyl-1D-myo-inositol (1-18:1, 2-18:1) [Golgi membrane] => inositol phosphomannosylinositol phosphoceramide D (C26) [Golgi] + diglyceride (1-18:1, 2-18:1) [Golgi membrane] | several | 2.-.-.- | C5E0Q3_ZYGRC | -
r_1518: mannosylinositol phosphorylceramide D (C26) [Golgi] SLIME rxn | mannosylinositol phosphorylceramide D (C26) [Golgi] => 1.13246 mannosylinositol phosphorylceramide backbone [Golgi] + 0.284483 C18:0 chain [cytoplasm] + 0.396698 C26:0 chain [cytoplasm] | several | - | - | -
r_1946: MIPC transport | mannosylinositol phosphorylceramide D (C26) [Golgi] => mannosylinositol phosphorylceramide D (C26) [endoplasmic reticulum] | several | - | - | -
r_1946_REV: MIPC transport (reversible) | mannosylinositol phosphorylceramide D (C26) [endoplasmic reticulum] => mannosylinositol phosphorylceramide D (C26) [Golgi] | several | - | - | -
r_1803_REV: GDP-alpha-D-mannose transport (reversible) | GDP-alpha-D-mannose [Golgi] => GDP-alpha-D-mannose [cytoplasm] | several | - | ZYRO0E08888g | -
r_1803: GDP-alpha-D-mannose transport | GDP-alpha-D-mannose [cytoplasm] => GDP-alpha-D-mannose [Golgi] | several | - | ZYRO0E08888g | -
r_4451_REV: GMP transport via proton symport (reversible) | GMP [cytoplasm] + H+ [cytoplasm] => H+ [extracellular] + GMP [extracellular] | several | - | - | -
r_4451: GMP transport via proton symport | H+ [extracellular] + GMP [extracellular] => GMP [cytoplasm] + H+ [cytoplasm] | several | - | - | -
r_1037: thioredoxin | hydrogen peroxide + TRX1 => 2 H2O + TRX1 disulphide | nucleus | 1.11.1.15 | ZYRO0F01650g and C5DT39_ZYGRC | -
r_2113: spontaneous kynurenic acid to quinaldic acid | kynurenic acid => quinaldic acid | cytoplasm | - | - | -
r_2114: spontaneous 2-amino-3-carboxymuconate-6-semialdehyde to quinolinate | 2-amino-3-carboxymuconate-6-semialdehyde => H2O + quinolinate | cytoplasm | - | - | -
r_2036: quinolinate transport | quinolinate [cytoplasm] => quinolinate [mitochondrion] | several | - | - | -
r_2036_REV: quinolinate transport (reversible) | quinolinate [mitochondrion] => quinolinate [cytoplasm] | several | - | - | -
r_2248: 2-enoyl-CoA hydratase (3-hydroxydecanoyl-CoA) | H2O + trans-dec-2-enoyl-CoA => (R)-3-hydroxydecanoyl-CoA | peroxisome | 1.1.1.n12, 4.2.1.119 | C5DQN5_ZYGRC | -
r_2266: 3-hydroxyacyl-CoA dehydrogenase (3-oxodecanoyl-CoA) | (R)-3-hydroxydecanoyl-CoA + NAD => 3-oxodecanoyl-CoA + H+ + NADH | peroxisome | 1.1.1.n12, 4.2.1.119 | C5DQN5_ZYGRC | -
r_2249: 2-enoyl-CoA hydratase (3-hydroxydodecanoyl-CoA) | H2O + trans-dodec-2-enoyl-CoA => (R)-3-hydroxylauroyl-CoA | peroxisome | 1.1.1.n12, 4.2.1.119 | C5DQN5_ZYGRC | -
r_2267: 3-hydroxyacyl-CoA dehydrogenase (3-oxododecanoyl-CoA) | (R)-3-hydroxylauroyl-CoA + NAD => 3-oxolauroyl-CoA + H+ + NADH | peroxisome | 1.1.1.n12, 4.2.1.119 | C5DQN5_ZYGRC | -
r_2250: 2-enoyl-CoA hydratase (3-hydroxytetradecanoyl-CoA) | H2O + trans-tetradec-2-enoyl-CoA => (S)-3-hydroxytetradecanoyl-CoA | peroxisome | 1.1.1.n12, 4.2.1.119 | C5DQN5_ZYGRC | -
r_0057: 3-hydroxyacyl-CoA dehydrogenase (3-oxotetradecanoyl-CoA) | (S)-3-hydroxytetradecanoyl-CoA + NAD => 3-oxotetradecanoyl-CoA + H+ + NADH | peroxisome | 1.1.1.n12, 4.2.1.119 | C5DQN5_ZYGRC | -
r_2251: 2-enoyl-CoA hydratase (3-hydroxyhexadecanoyl-CoA) | H2O + hexadec-2-enoyl-CoA => (S)-3-hydroxypalmitoyl-CoA | peroxisome | 1.1.1.n12, 4.2.1.119 | C5DQN5_ZYGRC | -
r_2268: 3-hydroxyacyl-CoA dehydrogenase (3-oxohexadecanoyl-CoA) | (S)-3-hydroxypalmitoyl-CoA + NAD => 3-oxopalmitoyl-CoA + H+ + NADH | peroxisome | 1.1.1.n12, 4.2.1.119 | C5DQN5_ZYGRC | -
r_2252: 2-enoyl-CoA hydratase (3-hydroxyoctadecanoyl-CoA) | H2O + trans-octadec-2-enoyl-CoA => 3-hydroxyoctadecanoyl-CoA | peroxisome | 1.1.1.n12, 4.2.1.119 | C5DQN5_ZYGRC | -
r_2269: 3-hydroxyacyl-CoA dehydrogenase (3-oxooctadecanoyl-CoA) | 3-hydroxyoctadecanoyl-CoA + NAD => 3-oxooctadecanoyl-CoA + H+ + NADH | peroxisome | 1.1.1.n12, 4.2.1.119 | C5DQN5_ZYGRC | -
r_2253: 2-enoyl-CoA hydratase (3-hydroxyhexacosanoyl-CoA) | H2O + trans-hexacos-2-enoyl-CoA => (S)-3-hydroxyhexacosanoyl-CoA | peroxisome | 1.1.1.n12, 4.2.1.119 | C5DQN5_ZYGRC | -
r_2270: 3-hydroxyacyl-CoA dehydrogenase (3-oxohexacosanoyl-CoA) | (S)-3-hydroxyhexacosanoyl-CoA + NAD => 3-oxohexacosanoyl-CoA + H+ + NADH | peroxisome | 1.1.1.n12, 4.2.1.119 | C5DQN5_ZYGRC | -
r_2254: 2-enoyl-CoA hydratase (3-hydroxybutanoyl-CoA) | H2O + but-2-enoyl-CoA => (R)-3-hydroxybutanoyl-CoA | peroxisome | 1.1.1.n12, 4.2.1.119 | C5DQN5_ZYGRC | -
r_2271: 3-hydroxyacyl-CoA dehydrogenase (3-oxobutanoyl-CoA) | NAD + (R)-3-hydroxybutanoyl-CoA => H+ + NADH + acetoacetyl-CoA | peroxisome | 1.1.1.n12, 4.2.1.119 | C5DQN5_ZYGRC | -
r_2255: 2-enoyl-CoA hydratase (3-hydroxyhexanoyl-CoA) | H2O + trans-hex-2-enoyl-CoA => (R)-3-hydroxyhexanoyl-CoA | peroxisome | 1.1.1.n12, 4.2.1.119 | C5DQN5_ZYGRC | -
r_2272: 3-hydroxyacyl-CoA dehydrogenase (3-oxohexanoyl-CoA) | NAD + (R)-3-hydroxyhexanoyl-CoA => H+ + NADH + 3-oxohexanoyl-CoA | peroxisome | 1.1.1.n12, 4.2.1.119 | C5DQN5_ZYGRC | -
r_2256: 2-enoyl-CoA hydratase (3-hydroxyoctanoyl-CoA) | H2O + trans-oct-2-enoyl-CoA => (R)-3-hydroxyoctanoyl-CoA | peroxisome | 1.1.1.n12, 4.2.1.119 | C5DQN5_ZYGRC | -
r_2273: 3-hydroxyacyl-CoA dehydrogenase (3-oxooctanoyl-CoA) | NAD + (R)-3-hydroxyoctanoyl-CoA => H+ + NADH + 3-oxooctanoyl-CoA | peroxisome | 1.1.1.n12, 4.2.1.119 | C5DQN5_ZYGRC | -
r_2257: 2-enoyl-CoA hydratase (3-hydroxyicosanoyl-CoA) | H2O + trans-icos-2-enoyl-CoA => (R)-3-hydroxyicosanoyl-CoA | peroxisome | 1.1.1.n12, 4.2.1.119 | C5DQN5_ZYGRC | -
r_2274: 3-hydroxyacyl-CoA dehydrogenase (3-oxoicosanoyl-CoA) | NAD + (R)-3-hydroxyicosanoyl-CoA => H+ + NADH + 3-oxoicosanoyl-CoA | peroxisome | 1.1.1.n12, 4.2.1.119 | C5DQN5_ZYGRC | -
r_2258: 2-enoyl-CoA hydratase (3-hydroxydocosanoyl-CoA) | H2O + trans-docos-2-enoyl-CoA => (R)-3-hydroxydocosanoyl-CoA | peroxisome | 1.1.1.n12, 4.2.1.119 | C5DQN5_ZYGRC | -
r_2275: 3-hydroxyacyl-CoA dehydrogenase (3-oxodocosanoyl-CoA) | NAD + (R)-3-hydroxydocosanoyl-CoA => H+ + NADH + 3-oxodocosanoyl-CoA | peroxisome | 1.1.1.n12, 4.2.1.119 | C5DQN5_ZYGRC | -
r_2259: 2-enoyl-CoA hydratase (3-hydroxytetracosanoyl-CoA) | H2O + trans-tetracos-2-enoyl-CoA => (R)-3-hydroxytetracosanoyl-CoA | peroxisome | 1.1.1.n12, 4.2.1.119 | C5DQN5_ZYGRC | -
r_2276: 3-hydroxyacyl-CoA dehydrogenase (3-oxotetracosanoyl-CoA) | NAD + (R)-3-hydroxytetracosanoyl-CoA => H+ + NADH + 3-oxotetracosanoyl-CoA | peroxisome | 1.1.1.n12, 4.2.1.119 | C5DQN5_ZYGRC | -
r_2260: 2-enoyl-CoA hydratase (3-hydroxy-cis-hexadec-9-enoyl-CoA) | H2O + trans-2,cis-9-hexadecadienoyl-CoA => (R)-3-hydroxy-cis-hexadec-9-enoyl-CoA | peroxisome | 1.1.1.n12, 4.2.1.119 | C5DQN5_ZYGRC | -
r_2277: 3-hydroxyacyl-CoA dehydrogenase (3-oxo-cis-hexadec-9-enoyl-CoA) | NAD + (R)-3-hydroxy-cis-hexadec-9-enoyl-CoA => H+ + NADH + 3-oxo-cis-hexadec-9-enoyl-CoA | peroxisome | 1.1.1.n12, 4.2.1.119 | C5DQN5_ZYGRC | -
r_2261: 2-enoyl-CoA hydratase (3-hydroxy-cis-tetradec-7-enoyl-CoA) | H2O + trans-2,cis-7-tetradecadienoyl-CoA => (R)-3-hydroxy-cis-tetradec-7-enoyl-CoA | peroxisome | 1.1.1.n12, 4.2.1.119 | C5DQN5_ZYGRC | -
r_2278: 3-hydroxyacyl-CoA dehydrogenase (3-oxo-cis-tetradec-7-enoyl-CoA) | NAD + (R)-3-hydroxy-cis-tetradec-7-enoyl-CoA => H+ + NADH + 3-oxo-cis-tetradec-7-enoyl-CoA | peroxisome | 1.1.1.n12, 4.2.1.119 | C5DQN5_ZYGRC | -
r_2262: 2-enoyl-CoA hydratase (3-hydroxy-cis-dodec-5-enoyl-CoA) | H2O + trans-2,cis-5-dodecadienoyl-CoA => (R)-3-hydroxy-cis-dodec-5-enoyl-CoA | peroxisome | 1.1.1.n12, 4.2.1.119 | C5DQN5_ZYGRC | -
r_2279: 3-hydroxyacyl-CoA dehydrogenase (3-oxo-cis-dodec-5-enoyl-CoA) | NAD + (R)-3-hydroxy-cis-dodec-5-enoyl-CoA => H+ + NADH + 3-oxo-cis-dodec-5-enoyl-CoA | peroxisome | 1.1.1.n12, 4.2.1.119 | C5DQN5_ZYGRC | -
r_2263: 2-enoyl-CoA hydratase (3-hydroxy-cis-octadec-9-enoyl-CoA) | H2O + trans-2,cis-9-octadecadienoyl-CoA => (R)-3-hydroxy-cis-octadec-9-enoyl-CoA | peroxisome | 1.1.1.n12, 4.2.1.119 | C5DQN5_ZYGRC | -
r_2280: 3-hydroxyacyl-CoA dehydrogenase (3-oxo-cis-octadec-9-enoyl-CoA) | NAD + (R)-3-hydroxy-cis-octadec-9-enoyl-CoA => H+ + NADH + 3-oxo-cis-octadec-9-enoyl-CoA | peroxisome | 1.1.1.n12, 4.2.1.119 | C5DQN5_ZYGRC | -
r_2264: 2-enoyl-CoA hydratase (3-hydroxy-cis-hexadec-7-enoyl-CoA) | H2O + trans-2,cis-7-hexadecadienoyl-CoA => (R)-3-hydroxy-cis-hexadec-7-enoyl-CoA | peroxisome | 1.1.1.n12, 4.2.1.119 | C5DQN5_ZYGRC | -
r_2281: 3-hydroxyacyl-CoA dehydrogenase (3-oxo-cis-hexadec-7-enoyl-CoA) | NAD + (R)-3-hydroxy-cis-hexadec-7-enoyl-CoA => H+ + NADH + 3-oxo-cis-hexadec-7-enoyl-CoA | peroxisome | 1.1.1.n12, 4.2.1.119 | C5DQN5_ZYGRC | -
r_2265: 2-enoyl-CoA hydratase (3-hydroxy-cis-tetradec-5-enoyl-CoA) | H2O + trans-2,cis-5-tetradecadienoyl-CoA => (R)-3-hydroxy-cis-tetradec-5-enoyl-CoA | peroxisome | 1.1.1.n12, 4.2.1.119 | C5DQN5_ZYGRC | -
r_2282: 3-hydroxyacyl-CoA dehydrogenase (3-oxo-cis-tetradec-5-enoyl-CoA) | NAD + (R)-3-hydroxy-cis-tetradec-5-enoyl-CoA => H+ + NADH + 3-oxo-cis-tetradec-5-enoyl-CoA | peroxisome | 1.1.1.n12, 4.2.1.119 | C5DQN5_ZYGRC | -
r_2301: delta(3,5)-delta(2,4)-dienoyl-CoA isomerase (trans-3,cis-5-dodecadienoyl-CoA) | trans-3,cis-5-dodecadienoyl-CoA => trans-2,trans-4-dodecadienoyl-CoA | peroxisome | 5.3.3.- | C5DWF9_ZYGRC or C5DWF6_ZYGRC | -
r_2302: delta(3,5)-delta(2,4)-dienoyl-CoA isomerase (trans-3,cis-5-tetradecadienoyl-CoA) | trans-3,cis-5-tetradecadienoyl-CoA => trans-2,trans-4-tetradecadienoyl-CoA | peroxisome | 5.3.3.- | C5DWF9_ZYGRC or C5DWF6_ZYGRC | -
r_3248: lysoPA phosphatase (16:0), Golgi membrane | H2O + 1-acyl-sn-glycerol 3-phosphate (16:0) => phosphate + 1-monoglyceride (16:0) | Golgi membrane | 3.1.3.-, 3.1.3.4 | C5DZ09_ZYGRC | -
r_3249: lysoPA phosphatase (16:1), Golgi membrane | H2O + 1-acyl-sn-glycerol 3-phosphate (16:1) => phosphate + 1-monoglyceride (16:1) | Golgi membrane | 3.1.3.-, 3.1.3.4 | C5DZ09_ZYGRC | -
r_3250: lysoPA phosphatase (18:0), Golgi membrane | H2O + 1-acyl-sn-glycerol 3-phosphate (18:0) => phosphate + 1-monoglyceride (18:0) | Golgi membrane | 3.1.3.-, 3.1.3.4 | C5DZ09_ZYGRC | -
r_3251: lysoPA phosphatase (18:1), Golgi membrane | H2O + 1-acyl-sn-glycerol 3-phosphate (18:1) => phosphate + 1-monoglyceride (18:1) | Golgi membrane | 3.1.3.-, 3.1.3.4 | C5DZ09_ZYGRC | -
r_4042: raffinose invertase | raffinose => D-fructose + melibiose | extracellular | 5.3.1.16 | C5DS29_ZYGRC | -
r_4420_REV: alpha-glucosidase (reversible) | D-fructose + D-glucose => H2O + turanose | extracellular | 3.2.1.20 | - | -
r_4420: alpha-glucosidase | H2O + turanose => D-fructose + D-glucose | extracellular | 3.2.1.20 | - | -
r_1028: taurcholate via ABC system | ATP [cytoplasm] + H2O [cytoplasm] + taurocholic acid [cytoplasm] => ADP [cytoplasm] + H+ [cytoplasm] + phosphate [cytoplasm] + taurocholic acid [vacuole] | several | - | C5DZV9_ZYGRC or Zygosaccharomyces_rouxii@Seq_2191 or C5DVF0_ZYGRC or C5E1M4_ZYGRC | -
r_1098: 2-methylbutyl transport | 2-methylbutyl acetate [cytoplasm] => 2-methylbutyl acetate [extracellular] | several | - | - | -
r_1101: 4-aminobutyrate transport | gamma-aminobutyrate [extracellular] + H+ [extracellular] => gamma-aminobutyrate [cytoplasm] + H+ [cytoplasm] | several | - | ZYRO0G01474g or ZYRO0B15048g or C5DUP3_ZYGRC | -
r_1102: 5-aminolevulinate transport | 5-aminolevulinate [extracellular] + H+ [extracellular] => 5-aminolevulinate [cytoplasm] + H+ [cytoplasm] | several | - | ZYRO0G01474g or ZYRO0B15048g | -
r_1622: 5-aminolevulinate transport | 5-aminolevulinate [cytoplasm] => 5-aminolevulinate [mitochondrion] | several | - | - | -
r_1622_REV: 5-aminolevulinate transport (reversible) | 5-aminolevulinate [mitochondrion] => 5-aminolevulinate [cytoplasm] | several | - | - | -
r_1107: acetic ester transport | ethyl acetate [cytoplasm] => ethyl acetate [extracellular] | several | - | - | -
r_1108: adenine transport | adenine [extracellular] + H+ [extracellular] => adenine [cytoplasm] + H+ [cytoplasm] | several | - | C5DWR0_ZYGRC or ZYRO0C08140g | -
r_1640: adenine transport | adenine [cytoplasm] => adenine [mitochondrion] | several | - | - | -
r_1640_REV: adenine transport (reversible) | adenine [mitochondrion] => adenine [cytoplasm] | several | - | - | -
r_1110: ADP/ATP transporter | ADP [cytoplasm] + ATP [mitochondrion] => ADP [mitochondrion] + ATP [cytoplasm] | several | - | C5E0I7_ZYGRC or C5E3Z2_ZYGRC | -
r_1111: ADP/ATP transporter | ADP [peroxisome] + ATP [cytoplasm] + H+ [peroxisome] => ADP [cytoplasm] + ATP [peroxisome] + H+ [cytoplasm] | several | - | C5DT89_ZYGRC | -
r_1113: allantoate uniport | allantoate [extracellular] => allantoate [cytoplasm] | several | - | C5DS30_ZYGRC | -
r_1114: allantoin uniport | allantoin [extracellular] => allantoin [cytoplasm] | several | - | C5DPK5_ZYGRC or C5E141_ZYGRC | -
r_1115: ammonia transport | ammonium [extracellular] => ammonium [cytoplasm] | several | - | C5DQR7_ZYGRC or C5DQZ9_ZYGRC or C5DZK9_ZYGRC | -
r_1116: AMP/ATP transporter | AMP [peroxisome] + ATP [cytoplasm] + H+ [peroxisome] => AMP [cytoplasm] + ATP [peroxisome] + H+ [cytoplasm] | several | - | C5DT89_ZYGRC | -
r_1119: biotin uptake | biotin [extracellular] + H+ [extracellular] => biotin [cytoplasm] + H+ [cytoplasm] | several | - | C5DRD6_ZYGRC or C5E4R7_ZYGRC | -
r_1129: coenzyme A transport | CoA [cytoplasm] => CoA [mitochondrion] | several | - | C5DQN9_ZYGRC | -
r_1133: cytosine transport | cytosine [extracellular] + H+ [extracellular] => cytosine [cytoplasm] + H+ [cytoplasm] | several | - | C5DWR0_ZYGRC or ZYRO0C08140g | -
r_1167: glutathione transport | glutathione [extracellular] => glutathione [cytoplasm] | several | - | C5DWW5_ZYGRC | -
r_0964: reduced glutathione via ABC system | ATP [cytoplasm] + glutathione [cytoplasm] + H2O [cytoplasm] => ADP [cytoplasm] + glutathione [vacuole] + H+ [cytoplasm] + phosphate [cytoplasm] | several | - | C5DZV9_ZYGRC or Zygosaccharomyces_rouxii@Seq_2191 or C5DVF0_ZYGRC or C5E1M4_ZYGRC | -
r_1168_REV: glutathione transport (reversible) | glutathione [vacuole] => glutathione [cytoplasm] | several | - | C5DZV9_ZYGRC or Zygosaccharomyces_rouxii@Seq_2191 or C5DVF0_ZYGRC or C5E1M4_ZYGRC | -
r_1168: glutathione transport | glutathione [cytoplasm] => glutathione [vacuole] | several | - | C5DZV9_ZYGRC or Zygosaccharomyces_rouxii@Seq_2191 or C5DVF0_ZYGRC or C5E1M4_ZYGRC | -
r_4171: (5-glutamyl)-peptide:amino-acid 5-glutamyltransferase | glutathione + H2O => L-cysteinylglycine + L-glutamate | cytoplasm | 3.4.-.- | C5E1H4_ZYGRC and C5DTN5_ZYGRC | -
r_4208: glutathione:dehydroascorbate oxidoreductase | 2 glutathione + dehydroascorbate => glutathione disulfide + ascorbate | cytoplasm | 2.5.1.18, 1.8.5.1 | C5DRN6_ZYGRC | -
r_4208_REV: glutathione:dehydroascorbate oxidoreductase (reversible) | glutathione disulfide + ascorbate => 2 glutathione + dehydroascorbate | cytoplasm | 2.5.1.18, 1.8.5.1 | C5DRN6_ZYGRC | -
r_4618: glutathione transport | glutathione [cytoplasm] => glutathione [endoplasmic reticulum] | several | - | - | -
r_4199: Glutathione S-transferase 1 (EC 2.5.1.18) (GST-I) | RX + glutathione => HX + R-S-glutathione | endoplasmic reticulum | 2.5.1.18 | ZYRO0D00418g | -
r_4199_REV: Glutathione S-transferase 1 (EC 2.5.1.18) (GST-I) (reversible) | HX + R-S-glutathione => RX + glutathione | endoplasmic reticulum | 2.5.1.18 | ZYRO0D00418g | -
r_4618_REV: glutathione transport (reversible) | glutathione [endoplasmic reticulum] => glutathione [cytoplasm] | several | - | - | -
arm_r_4200: Glutathione S-transferase 1 (EC 2.5.1.18) (GST-I) (arm) | glutathione + RX => pmet_r_4200 | cytoplasm | - | C5DYG4_ZYGRC or C5DRN6_ZYGRC | -
r_4200No1: Glutathione S-transferase 1 (EC 2.5.1.18) (GST-I) (No1) | 3.6075e-05 prot_C5DYG4 + pmet_r_4200 => HX + R-S-glutathione | cytoplasm | - | C5DYG4_ZYGRC | -
arm_r_4200_REV: Glutathione S-transferase 1 (EC 2.5.1.18) (GST-I) (reversible) (arm) | HX + R-S-glutathione => pmet_r_4200_REV | cytoplasm | - | C5DYG4_ZYGRC or C5DRN6_ZYGRC | -
r_4200_REVNo1: Glutathione S-transferase 1 (EC 2.5.1.18) (GST-I) (reversible) (No1) | 3.6075e-05 prot_C5DYG4 + pmet_r_4200_REV => glutathione + RX | cytoplasm | - | C5DYG4_ZYGRC | -
r_4200_REVNo2: Glutathione S-transferase 1 (EC 2.5.1.18) (GST-I) (reversible) (No2) | 3.6075e-05 prot_C5DRN6 + pmet_r_4200_REV => glutathione + RX | cytoplasm | - | C5DRN6_ZYGRC | -
r_4200No2: Glutathione S-transferase 1 (EC 2.5.1.18) (GST-I) (No2) | pmet_r_4200 + 3.6075e-05 prot_C5DRN6 => HX + R-S-glutathione | cytoplasm | - | C5DRN6_ZYGRC | -
r_1175: GTP/GDP translocase | GDP [mitochondrion] + GTP [cytoplasm] + H+ [cytoplasm] => GDP [cytoplasm] + GTP [mitochondrion] + H+ [mitochondrion] | several | - | C5DQA1_ZYGRC | -
r_1177: inositol transport | H+ [extracellular] + myo-inositol [extracellular] => H+ [cytoplasm] + myo-inositol [cytoplasm] | several | - | ZYRO0B06688g | -
r_3546: myo-inositol transport, cytoplasm-ER membrane | myo-inositol [cytoplasm] => myo-inositol [endoplasmic reticulum membrane] | several | - | - | -
r_3546_REV: myo-inositol transport, cytoplasm-ER membrane (reversible) | myo-inositol [endoplasmic reticulum membrane] => myo-inositol [cytoplasm] | several | - | - | -
r_4801: myo-Inositol:oxygen oxidoreductase | myo-inositol + oxygen => H+ + H2O + D-glucuronate | cytoplasm | 1.13.99.1 | ZYRO0G09658g | -
r_1178: iron (II) transport | iron(2+) [extracellular] => iron(2+) [cytoplasm] | several | - | C5DZ70_ZYGRC or C5E3Z0_ZYGRC | -
r_1180: isoamyl acetate transport | isoamyl acetate [cytoplasm] => isoamyl acetate [extracellular] | several | - | - | -
r_1181: isobutyl acetate transport | isobutyl acetate [cytoplasm] => isobutyl acetate [extracellular] | several | - | - | -
r_1193: L-cystine transport | H+ [vacuole] + L-cystine [vacuole] => H+ [cytoplasm] + L-cystine [cytoplasm] | several | - | C5DVN2_ZYGRC | -
r_1229: NAD transport | NAD [cytoplasm] => NAD [mitochondrion] | several | - | ZYRO0D09218g | -
r_1230: NAD transport | dAMP [mitochondrion] + NAD [cytoplasm] => dAMP [cytoplasm] + NAD [mitochondrion] | several | - | ZYRO0D09218g | -
r_1231: NAD transport | AMP [mitochondrion] + NAD [cytoplasm] => AMP [cytoplasm] + NAD [mitochondrion] | several | - | ZYRO0D09218g | -
r_1232: NAD transport | dGMP [mitochondrion] + NAD [cytoplasm] => dGMP [cytoplasm] + NAD [mitochondrion] | several | - | ZYRO0D09218g | -
r_1243: phenethyl acetate transport | phenethyl acetate [cytoplasm] => phenethyl acetate [extracellular] | several | - | - | -
r_1244: phosphate transport | H+ [extracellular] + phosphate [extracellular] => H+ [cytoplasm] + phosphate [cytoplasm] | several | - | C5DVS3_ZYGRC or C5DP70_ZYGRC or C5DUM3_ZYGRC | -
r_1245: phosphate transport | H+ [cytoplasm] + phosphate [cytoplasm] => H+ [mitochondrion] + phosphate [mitochondrion] | several | - | C5DWQ3_ZYGRC or C5DQI1_ZYGRC | -
r_1255: S-adenosyl-L-methionine transport | H+ [extracellular] + S-adenosyl-L-methionine [extracellular] => H+ [cytoplasm] + S-adenosyl-L-methionine [cytoplasm] | several | - | C5DZ15_ZYGRC or Zygosaccharomyces_rouxii@Seq_2389 or ZYRO0G12342g or ZYRO0D17952g or C5DV44_ZYGRC | -
r_1257: S-methylmethionine permease | H+ [extracellular] + S-methyl-L-methionine [extracellular] => H+ [cytoplasm] + S-methyl-L-methionine [cytoplasm] | several | - | C5DZ15_ZYGRC or Zygosaccharomyces_rouxii@Seq_2389 or ZYRO0G12342g or ZYRO0D17952g or C5DV44_ZYGRC | -
r_1258: sodium proton antiporter | H+ [extracellular] + sodium [cytoplasm] => H+ [cytoplasm] + sodium [extracellular] | several | - | ZYRO0D14102g or C5DYK7_ZYGRC or C5DWC6_ZYGRC | -
r_1266: sulfate uniport | sulphate [extracellular] => sulphate [cytoplasm] | several | - | C5DSM5_ZYGRC | -
r_1270: thiamine transport | H+ [extracellular] + thiamine [extracellular] => H+ [cytoplasm] + thiamine [cytoplasm] | several | - | ZYRO0F06094g or C5DT14_ZYGRC or ZYRO0C00330g | -
r_1271: UDPgalactose transport | UDP-D-galactose [cytoplasm] => UDP-D-galactose [Golgi] | several | - | C5E4R1_ZYGRC | -
r_1272: uracil transport | H+ [extracellular] + uracil [extracellular] => H+ [cytoplasm] + uracil [cytoplasm] | several | - | C5DPK5_ZYGRC or C5E141_ZYGRC | -
r_1095: yUMP synthetase | ribose-5-phosphate + uracil => H2O + pseudouridine 5'-phosphate | cytoplasm | 5.4.99.-, 5.4.99.25, 5.4.99.44, 5.4.99.45 | C5DXE3_ZYGRC or C5DSQ4_ZYGRC or C5E4L6_ZYGRC | -
r_1095_REV: yUMP synthetase (reversible) | H2O + pseudouridine 5'-phosphate => ribose-5-phosphate + uracil | cytoplasm | 5.4.99.-, 5.4.99.25, 5.4.99.44, 5.4.99.45 | C5DXE3_ZYGRC or C5DSQ4_ZYGRC or C5E4L6_ZYGRC | -
r_1274: uridine transport | H+ [extracellular] + uridine [extracellular] => H+ [cytoplasm] + uridine [cytoplasm] | several | - | C5DPK5_ZYGRC or C5E141_ZYGRC | -
r_1275: UTP transport | FMN [mitochondrion] + H+ [cytoplasm] + UMP [mitochondrion] + UTP [cytoplasm] => FMN [cytoplasm] + H+ [mitochondrion] + UMP [cytoplasm] + UTP [mitochondrion] | several | - | C5DP06_ZYGRC | -
r_1276: UTP/UMP antiport | 2 H+ [cytoplasm] + UMP [mitochondrion] + UTP [cytoplasm] => 2 H+ [mitochondrion] + UMP [cytoplasm] + UTP [mitochondrion] | several | - | C5DP06_ZYGRC | -
r_1603: 4-amino-5-hydroxymethyl-2-methylpyrimidine synthetase | 5'-phosphoribosyl-5-aminoimidazole + 2 H+ => 4-amino-5-hydroxymethyl-2-methylpyrimidine + glycolaldehyde + phosphate | cytoplasm | - | ZYRO0A11000g | -
r_1623: 5-formethyltetrahydrofolate cyclo-ligase | 5-formyltetrahydrofolic acid + ATP => 5,10-methenyl-THF + ADP + phosphate | mitochondrion | - | C5E1Q2_ZYGRC | -
r_1638: acetylcarnitine transport | O-acetylcarnitine [peroxisome] => O-acetylcarnitine [cytoplasm] | several | - | - | -
r_1120: carnithine-acetylcarnithine carrier | (R)-carnitine [mitochondrion] + O-acetylcarnitine [cytoplasm] => (R)-carnitine [cytoplasm] + O-acetylcarnitine [mitochondrion] | several | - | C5E416_ZYGRC | -
r_1673: carnitine transport | (R)-carnitine [cytoplasm] => (R)-carnitine [peroxisome] | several | - | - | -
r_1674: carnitine-acetylcarnitine carrier | (R)-carnitine [cytoplasm] + O-acetylcarnitine [peroxisome] => (R)-carnitine [peroxisome] + O-acetylcarnitine [cytoplasm] | several | - | - | -
r_1976: O-acetylcarnintine transport into mitochondria | O-acetylcarnitine [cytoplasm] => O-acetylcarnitine [mitochondrion] | several | - | C5E416_ZYGRC | -
r_1191_REV: L-carnitine transport (reversible) | (R)-carnitine [cytoplasm] => (R)-carnitine [extracellular] | several | - | C5DUJ2_ZYGRC | -
r_1191: L-carnitine transport | (R)-carnitine [extracellular] => (R)-carnitine [cytoplasm] | several | - | C5DUJ2_ZYGRC | -
r_1644: ADP transport | ADP [cytoplasm] => ADP [nucleus] | several | - | - | -
r_1645: ADP transport | ADP [cytoplasm] => ADP [endoplasmic reticulum] | several | - | - | -
r_1656: AMP transport | AMP [nucleus] => AMP [cytoplasm] | several | - | - | -
r_1660: ATP diffusion | ATP [cytoplasm] => ATP [nucleus] | several | - | - | -
r_1661: ATP transport | ATP [cytoplasm] => ATP [endoplasmic reticulum] | several | - | - | -
r_1664: bicarbonate formation | CO2 + H2O => bicarbonate + H+ | mitochondrion | - | - | -
r_1664_REV: bicarbonate formation (reversible) | bicarbonate + H+ => CO2 + H2O | mitochondrion | - | - | -
r_1665: bicarbonate formation | CO2 + H2O => bicarbonate + H+ | nucleus | - | - | -
r_1665_REV: bicarbonate formation (reversible) | bicarbonate + H+ => CO2 + H2O | nucleus | - | - | -
r_1669_REV: bicarbonate transport (reversible) | bicarbonate [nucleus] => bicarbonate [cytoplasm] | several | - | - | -
r_1669: bicarbonate transport | bicarbonate [cytoplasm] => bicarbonate [nucleus] | several | - | - | -
r_4247No1: ATP:L-threonyl,bicarbonate adenylyltransferase (No1) | ATP + bicarbonate + L-threonine + 1.3617e-06 prot_C5E451 => diphosphate + H2O + L-Threonylcarbamoyladenylate | cytoplasm | - | C5E451_ZYGRC | -
r_1667_REVNo1: bicarbonate formation (reversible) (No1) | bicarbonate + H+ + 1.382e-10 prot_C5DUZ9 => CO2 + H2O | cytoplasm | - | C5DUZ9_ZYGRC | -
r_1668: bicarbonate formation | CO2 + H2O => bicarbonate + H+ | extracellular | - | - | -
r_1668_REV: bicarbonate formation (reversible) | bicarbonate + H+ => CO2 + H2O | extracellular | - | - | -
r_1685: chorismate pyruvate lyase | chorismate => 4-hydroxybenzoate + pyruvate | cytoplasm | - | - | -
r_1690: CMP nucleosidase | CMP + H2O => cytosine + ribose-5-phosphate | cytoplasm | - | - | -
r_1691: CO2 transport | CO2 [cytoplasm] => CO2 [endoplasmic reticulum] | several | - | - | -
r_1694: CO2 transport | CO2 [nucleus] => CO2 [cytoplasm] | several | - | - | -
r_1695: CO2 transport | CO2 [cytoplasm] => CO2 [peroxisome] | several | - | - | -
r_1696: CO2 transport | CO2 [cytoplasm] => CO2 [mitochondrion] | several | - | - | -
r_1697: CO2 transport | CO2 [cytoplasm] => CO2 [extracellular] | several | - | - | -
r_1698: coenzyme A transport | CoA [cytoplasm] => CoA [endoplasmic reticulum] | several | - | - | -
r_1699: coenzyme A transport | CoA [cytoplasm] => CoA [nucleus] | several | - | - | -
r_1700: coenzyme A transport | CoA [peroxisome] => CoA [cytoplasm] | several | - | - | -
r_1703: cytidylate kinase (CMP) | ATP + CMP => ADP + CDP | cytoplasm | - | - | -
r_1675: CDP transport | CDP [cytoplasm] => CDP [nucleus] | several | - | - | -
r_1675_REV: CDP transport (reversible) | CDP [nucleus] => CDP [cytoplasm] | several | - | - | -
r_3539: CDP transport, cytoplasm-ER membrane | CDP [cytoplasm] => CDP [endoplasmic reticulum membrane] | several | - | - | -
r_3539_REV: CDP transport, cytoplasm-ER membrane (reversible) | CDP [endoplasmic reticulum membrane] => CDP [cytoplasm] | several | - | - | -
r_1722: ATP deamination | ATP + H+ + H2O => ammonium + ITP | cytoplasm | - | - | -
r_1724: ADP deamination | ADP + H+ + H2O => ammonium + IDP | cytoplasm | - | - | -
r_1728: deoxyadenosine transport | 2'-deoxyadenosine [extracellular] => 2'-deoxyadenosine [cytoplasm] | several | - | - | -
r_1731: deoxycytidine transport | deoxycytidine [extracellular] => deoxycytidine [cytoplasm] | several | - | - | -
r_1732: deoxyguanosine transport | 2'-deoxyguanosine [extracellular] => 2'-deoxyguanosine [cytoplasm] | several | - | - | -
r_1733: deoxyinosine transport | 2'-deoxyinosine [extracellular] => 2'-deoxyinosine [cytoplasm] | several | - | - | -
r_1735: deoxyuridine transport | 2'-deoxyuridine [extracellular] => 2'-deoxyuridine [cytoplasm] | several | - | C5DPK5_ZYGRC or C5E141_ZYGRC | -
r_1734: deoxyuridine kinase (ATP:deoxyuridine) | 2'-deoxyuridine + ATP => ADP + dUMP + H+ | cytoplasm | - | - | -
r_1752: dUMP transport | dUMP [cytoplasm] => dUMP [nucleus] | several | - | - | -
r_1752_REV: dUMP transport (reversible) | dUMP [nucleus] => dUMP [cytoplasm] | several | - | - | -
r_1736: dephospho-CoA kinase | 3'-dephospho-CoA + ATP => ADP + CoA + H+ | cytoplasm | - | - | -
r_1744: dihydroneopterin triphosphate pyrophosphatase | 7,8-dihydroneopterin 3'-triphosphate + H2O => 7,8-dihydroneopterin 3'-phosphate + diphosphate + H+ | cytoplasm | - | - | -
r_0348No1: dihydroneopterin monophosphate dephosphorylase (No1) | 7,8-dihydroneopterin 3'-phosphate + H2O + 7.2527e-08 prot_C5DQ05 => 7,8-dihydroneopterin + phosphate | cytoplasm | - | GET3 | -
r_1738: dhnpt transport | 7,8-dihydroneopterin [cytoplasm] => 7,8-dihydroneopterin [mitochondrion] | several | - | - | -
r_1738_REV: dhnpt transport (reversible) | 7,8-dihydroneopterin [mitochondrion] => 7,8-dihydroneopterin [cytoplasm] | several | - | - | -
r_1747: diphosphate transport | diphosphate [cytoplasm] => diphosphate [peroxisome] | several | - | - | -
r_1790: FMN adenylyltransferase | ATP + FMN + H+ => diphosphate + FAD | mitochondrion | - | C5DR37_ZYGRC | -
r_1794: formate transport | formate [mitochondrion] => formate [cytoplasm] | several | - | - | -
r_1795_REV: formate transport (reversible) | formate [cytoplasm] => formate [extracellular] | several | - | ZYRO0A01474g | -
r_1795: formate transport | formate [extracellular] => formate [cytoplasm] | several | - | ZYRO0A01474g | -
r_1797: fructose-1-phosphate kinase | ATP + D-fructose 1-phosphate => ADP + D-fructose 1,6-bisphosphate + H+ | cytoplasm | - | - | -
r_1801: GDP transport | GDP [Golgi] => GDP [cytoplasm] | several | - | - | -
r_1802: GDP transport | GDP [cytoplasm] => GDP [nucleus] | several | - | - | -
r_1823: guanosine transport | guanosine [extracellular] => guanosine [cytoplasm] | several | - | - | -
r_1821: guanosine kinase | ATP + guanosine => ADP + GMP + H+ | cytoplasm | - | - | -
r_1822: guanosine transport | guanosine [cytoplasm] => guanosine [mitochondrion] | several | - | - | -
r_1824: H+ diffusion | H+ [extracellular] => H+ [cytoplasm] | several | - | - | -
r_1825: H+ diffusion | H+ [cytoplasm] => H+ [endoplasmic reticulum] | several | - | - | -
r_1826: H+ diffusion | H+ [cytoplasm] => H+ [Golgi] | several | - | - | -
r_1827: H+ diffusion | H+ [cytoplasm] => H+ [lipid particle] | several | - | - | -
r_1829: H+ diffusion | H+ [cytoplasm] => H+ [nucleus] | several | - | - | -
r_1830: H+ diffusion | H+ [cytoplasm] => H+ [peroxisome] | several | - | - | -
r_1831: H+ diffusion | H+ [cytoplasm] => H+ [vacuole] | several | - | - | -
r_1839: hydrogen peroxide transport | hydrogen peroxide [cytoplasm] => hydrogen peroxide [nucleus] | several | - | - | -
r_1848: inosine transport | inosine [extracellular] => inosine [cytoplasm] | several | - | - | -
r_1850: insosine kinase | ATP + inosine => ADP + H+ + IMP | cytoplasm | - | - | -
r_1871: L-1-pyrroline-3-hydroxy-5-carboxylate spontaneous conversion to L-4-hydroxyglutamate semialdehyde | 1-pyrroline-3-hydroxy-5-carboxylic acid + H+ + H2O => L-4-hydroxyglutamic semialdehyde | mitochondrion | - | - | -
r_1872: L-2-amino-3-oxobutanoate decarboxylation (spontaneous) | H+ + L-2-amino-3-oxobutanoate => aminoacetone + CO2 | cytoplasm | - | - | -
r_0200No1: Aminoacetone:oxygen oxidoreductase(deaminating)(flavin-containing) (No1) | aminoacetone + H2O + oxygen + 0.00019026 prot_C5DQQ2 => ammonium + hydrogen peroxide + methylglyoxal | cytoplasm | - | ZYRO0B02112g | -
r_1882: L-carnitine transport | (R)-carnitine [mitochondrion] => (R)-carnitine [cytoplasm] | several | - | C5E416_ZYGRC | -
r_1898: L-isoleucine transport | L-isoleucine [mitochondrion] => L-isoleucine [cytoplasm] | several | - | - | -
r_1203: L-isoleucine transport | H+ [vacuole] + L-isoleucine [cytoplasm] => H+ [cytoplasm] + L-isoleucine [vacuole] | several | - | C5DRP1_ZYGRC | -
r_1205_REV: L-isoleucine transport (reversible) | H+ [cytoplasm] + L-isoleucine [cytoplasm] => H+ [extracellular] + L-isoleucine [extracellular] | several | - | C5DZ15_ZYGRC or Zygosaccharomyces_rouxii@Seq_2389 or ZYRO0G12342g or ZYRO0D17952g or C5DV44_ZYGRC | -
r_1205: L-isoleucine transport | H+ [extracellular] + L-isoleucine [extracellular] => H+ [cytoplasm] + L-isoleucine [cytoplasm] | several | - | C5DZ15_ZYGRC or Zygosaccharomyces_rouxii@Seq_2389 or ZYRO0G12342g or ZYRO0D17952g or C5DV44_ZYGRC | -
r_1964: NADPH transport | NADPH [cytoplasm] => NADPH [endoplasmic reticulum] | several | - | - | -
r_1965: NH3 transport | ammonium [cytoplasm] => ammonium [mitochondrion] | several | - | - | -
r_1972: NMN transport | NMN [extracellular] => NMN [cytoplasm] | several | - | - | -
r_1970: NMN transport | NMN [cytoplasm] => NMN [nucleus] | several | - | - | -
r_1970_REV: NMN transport (reversible) | NMN [nucleus] => NMN [cytoplasm] | several | - | - | -
r_1971: NMN transport | NMN [cytoplasm] => NMN [peroxisome] | several | - | - | -
r_1971_REV: NMN transport (reversible) | NMN [peroxisome] => NMN [cytoplasm] | several | - | - | -
r_1977: O2 transport | oxygen [cytoplasm] => oxygen [endoplasmic reticulum] | several | - | - | -
r_1978: O2 transport | oxygen [cytoplasm] => oxygen [mitochondrion] | several | - | - | -
r_1979: O2 transport | oxygen [extracellular] => oxygen [cytoplasm] | several | - | - | -
r_1980: O2 transport | oxygen [cytoplasm] => oxygen [peroxisome] | several | - | - | -
r_1990: oxidized glutathione uniport | glutathione disulfide [extracellular] => glutathione disulfide [cytoplasm] | several | - | C5DWW5_ZYGRC | -
r_2008: phosphate transport | phosphate [cytoplasm] => phosphate [vacuole] | several | - | C5DVS3_ZYGRC or C5DUM3_ZYGRC | -
r_2032: pyrophosphate transport | diphosphate [cytoplasm] => diphosphate [mitochondrion] | several | - | - | -
r_2039: riboflavin transport | riboflavin [cytoplasm] => riboflavin [mitochondrion] | several | - | - | -
r_2041: ribose transporter | D-ribose [extracellular] => D-ribose [cytoplasm] | several | - | ZYRO0G00286g or ZYRO0A06688g or ZYRO0D13310g | -
r_2069: thiamine-phosphate kinase | ATP + TMP => ADP + TDP | cytoplasm | - | - | -
r_2095: water diffusion | H2O [cytoplasm] => H2O [Golgi] | several | - | - | -
r_2096: water diffusion | H2O [cytoplasm] => H2O [mitochondrion] | several | - | - | -
r_2097: water diffusion | H2O [cytoplasm] => H2O [nucleus] | several | - | - | -
r_2098: water diffusion | H2O [cytoplasm] => H2O [peroxisome] | several | - | - | -
r_2099: water diffusion | H2O [cytoplasm] => H2O [vacuole] | several | - | - | -
r_2103: xanthosine transport | xanthosine [extracellular] => xanthosine [cytoplasm] | several | - | - | -
r_2125: coenzyme A: cytoplasm to LP | CoA [cytoplasm] => CoA [lipid particle] | several | - | - | -
r_2129: proton leak | H+ [cytoplasm] => H+ [mitochondrion] | several | - | - | -
r_3525: H+ transport, cytoplasm-ER membrane | H+ [cytoplasm] => H+ [endoplasmic reticulum membrane] | several | - | - | -
r_3527: CO2 transport, cytoplasm-ER membrane | CO2 [cytoplasm] => CO2 [endoplasmic reticulum membrane] | several | - | - | -
r_3528: coenzyme A transport, cytoplasm-ER membrane | CoA [cytoplasm] => CoA [endoplasmic reticulum membrane] | several | - | - | -
r_3529: NADPH transport, cytoplasm-ER membrane | NADPH [cytoplasm] => NADPH [endoplasmic reticulum membrane] | several | - | - | -
r_3531: O2 transport, cytoplasm-ER membrane | oxygen [cytoplasm] => oxygen [endoplasmic reticulum membrane] | several | - | - | -
r_3532: NADH transport, cytoplasm-ER membrane | NADH [cytoplasm] => NADH [endoplasmic reticulum membrane] | several | - | - | -
r_3533: NAD transport, cytoplasm-ER membrane | NAD [cytoplasm] => NAD [endoplasmic reticulum membrane] | several | - | - | -
r_3536: diphosphate transport, cytoplasm-ER membrane | diphosphate [cytoplasm] => diphosphate [endoplasmic reticulum membrane] | several | - | - | -
r_3537: phosphate transport, cytoplasm-ER membrane | phosphate [cytoplasm] => phosphate [endoplasmic reticulum membrane] | several | - | - | -
r_3540: CMP transport, cytoplasm-ER membrane | CMP [cytoplasm] => CMP [endoplasmic reticulum membrane] | several | - | - | -
r_3543: ATP transport, cytoplasm-ER membrane | ATP [cytoplasm] => ATP [endoplasmic reticulum membrane] | several | - | - | -
r_3544: AMP transport, cytoplasm-ER membrane | AMP [cytoplasm] => AMP [endoplasmic reticulum membrane] | several | - | - | -
r_3583: NADPH transport, cytoplasm-lipid particle | NADPH [cytoplasm] => NADPH [lipid particle] | several | - | - | -
r_3585: ATP transport, cytoplasm-lipid particle | ATP [cytoplasm] => ATP [lipid particle] | several | - | - | -
r_3586: AMP transport, cytoplasm-lipid particle | AMP [cytoplasm] => AMP [lipid particle] | several | - | - | -
r_3587: diphosphate transport, cytoplasm-lipid particle | diphosphate [cytoplasm] => diphosphate [lipid particle] | several | - | - | -
r_3596: H2O transport, cytoplasm-lipid particle | H2O [cytoplasm] => H2O [lipid particle] | several | - | - | -
r_3601: ATP transport, cytoplasm-cell envelope | ATP [cytoplasm] => ATP [cell envelope] | several | - | - | -
r_3602: ADP transport, cytoplasm-cell envelope | ADP [cytoplasm] => ADP [cell envelope] | several | - | - | -
r_3603: H+ transport, cytoplasm-cell envelope | H+ [cytoplasm] => H+ [cell envelope] | several | - | - | -
r_3605: phosphate transport, cytoplasm-cell envelope | phosphate [cytoplasm] => phosphate [cell envelope] | several | - | C5DVS3_ZYGRC or C5DP70_ZYGRC or C5DUM3_ZYGRC | -
r_3648: H2O transport, cytoplasm-vacuolar membrane | H2O [cytoplasm] => H2O [vacuolar membrane] | several | - | - | -
r_3649: phosphate transport, cytoplasm-vacuolar membrane | phosphate [cytoplasm] => phosphate [vacuolar membrane] | several | - | C5DVS3_ZYGRC or C5DUM3_ZYGRC | -
r_3650: H+ transport, cytoplasm-vacuolar membrane | H+ [cytoplasm] => H+ [vacuolar membrane] | several | - | - | -
r_3651: ATP transport, cytoplasm-vacuolar membrane | ATP [cytoplasm] => ATP [vacuolar membrane] | several | - | - | -
r_3652: ADP transport, cytoplasm-vacuolar membrane | ADP [cytoplasm] => ADP [vacuolar membrane] | several | - | - | -
r_3653: carbon dioxide transport, cytoplasm-vacuolar membrane | CO2 [cytoplasm] => CO2 [vacuolar membrane] | several | - | - | -